Fructose and mannose metabolism - Geobacillus icigianus
KEGG pathway gic00051
Organism: Geobacillus icigianus (Prokaryotes > Bacteria > Bacilli > Geobacillus)
Genes are placed on KEGG's reference pathway by orthology. The organism may not use every step.
Only part of this genome's gene assignments is listed here.
Class: Metabolism > Carbohydrate metabolism

## Reactions
* D-Fructose 6-phosphate => D-Fructose 1,6-bisphosphate. ATP + D-Fructose 6-phosphate <=> ADP + D-Fructose 1,6-bisphosphate (R00756, EC 2.7.1.11). Catalysed by 6-phosphofructokinase 1: pfkA (ACPVTF_14065).
* D-Fructose 1,6-bisphosphate => D-Fructose 6-phosphate. D-Fructose 1,6-bisphosphate + H2O <=> D-Fructose 6-phosphate + Orthophosphate (R00762, EC 3.1.3.11). Catalysed by fructose-1,6-bisphosphatase II: glpX (ACPVTF_18340).
* D-Glyceraldehyde 3-phosphate <=> Glycerone phosphate (R01015, EC 5.3.1.1). Catalysed by triosephosphate isomerase (TIM): tpiA (ACPVTF_16675).
* D-Fructose 1-phosphate => D-Fructose 1,6-bisphosphate. ATP + D-Fructose 1-phosphate <=> ADP + D-Fructose 1,6-bisphosphate (R13203, EC 2.7.1.56). Catalysed by 1-phosphofructokinase: pfkB (ACPVTF_08995).
